# Cell cycle organisation > cell cycle control > cyclin-dependent regulation > cyclin-dependent protein kinase complex > catalytic component CDKB

Organism: Vanilla planifolia
Source: MapMan bin assignment (PLAZA 5.0)

Genes assigned to this bin (2):
- HPP92_015437
- HPP92_017808

Identifier: 13.1.1.2.2
Parent bin: Cell cycle organisation > cell cycle control > cyclin-dependent regulation > cyclin-dependent protein kinase complex
